Organism: Physcomitrium patens
Source: MapMan bin assignment (MapMan store resource 542)

Genes assigned to this bin (2):
- pp3c24_5950v3.1
- pp3c8_17660v3.1

MapMan bin: Protein modification > phosphorylation > protein serine/threonine phosphatase superfamily > PPP Fe-Zn-dependent phosphatase families > PP4-class phosphatase complex > catalytic component PPX
Identifier: 18.4.25.1.3.1
Parent bin: Protein modification > phosphorylation > protein serine/threonine phosphatase superfamily > PPP Fe-Zn-dependent phosphatase families > PP4-class phosphatase complex
